5-phospho-alpha-D-ribose 1-diphosphate biosynthesis in Nitrosomonas mobilis

Class: Metabolic intermediate biosynthesis. Proteins placed by automatic annotation (unreviewed entries).

Sub-pathway: 5-phospho-alpha-D-ribose 1-diphosphate from D-ribose 5-phosphate (route I)
Step 1 of 1: ribose-phosphate diphosphokinase (EC 2.7.6.1). Genes: prs (NSMM_90086, A0A1G5SL74)
  D-ribose 5-phosphate + ATP = 5-phospho-alpha-D-ribose 1-diphosphate + AMP + H(+) [RHEA:15609]
